Organism: Chara braunii
Source: MapMan bin assignment (PLAZA 5.0)

Heavy metal cation-transporting (5):
CBR_g20392, CBR_g23299, CBR_g29490, CBR_g38499, CBR_g41425

MapMan bin: Solute transport > primary active transport > P-type ATPase superfamily > P1 family
Identifier: 24.1.2.1
Parent bin: Solute transport > primary active transport > P-type ATPase superfamily
Child terms with annotated genes: Solute transport > primary active transport > P-type ATPase superfamily > P1 family > P1B-type heavy metal cation-transporting ATPase (HMA) (5)
